Pyridoxine 5'-phosphate biosynthesis in Paraglaciecola hydrolytica

Class: Cofactor biosynthesis. Proteins placed by automatic annotation (unreviewed entries).

Sub-pathway: pyridoxine 5'-phosphate from D-erythrose 4-phosphate
Step 1 of 5: erythrose-4-phosphate dehydrogenase (EC 1.2.1.72). Genes: gapA (AX660_02540, A0A148KL33)
  D-erythrose 4-phosphate + NAD(+) + H2O = 4-phospho-D-erythronate + NADH + 2 H(+) [RHEA:12056]
Step 2 of 5: 4-phosphoerythronate dehydrogenase (EC 1.1.1.290). Genes: pdxB (AX660_14925, A0A136A2S4)
  4-phospho-D-erythronate + NAD(+) = (R)-3-hydroxy-2-oxo-4-phosphooxybutanoate + NADH + H(+) [RHEA:18829]
Step 3 of 5: phosphoserine transaminase (EC 2.6.1.52). Genes: serC (AX660_12160, A0A136A131)
  4-(phosphooxy)-L-threonine + 2-oxoglutarate = (R)-3-hydroxy-2-oxo-4-phosphooxybutanoate + L-glutamate [RHEA:16573]
  O-phospho-L-serine + 2-oxoglutarate = 3-phosphooxypyruvate + L-glutamate [RHEA:14329]
Step 4 of 5: 4-hydroxythreonine-4-phosphate dehydrogenase (EC 1.1.1.262). Genes: pdxA (AX660_15995, A0A136A009)
  4-(phosphooxy)-L-threonine + NAD(+) = 3-amino-2-oxopropyl phosphate + CO2 + NADH [RHEA:32275]
Step 5 of 5: pyridoxine 5'-phosphate synthase (EC 2.6.99.2). Genes: pdxJ (AX660_21965, A0A148KMB4)
  3-amino-2-oxopropyl phosphate + 1-deoxy-D-xylulose 5-phosphate = pyridoxine 5'-phosphate + phosphate + 2 H2O + H(+) [RHEA:15265]
